Pathway: Valine, leucine and isoleucine degradation - Myxococcus landrumensis
KEGG pathway mlan00280
Organism: Myxococcus landrumensis (Prokaryotes > Bacteria > Myxococcota > Myxococcus)
Projected from a reference pathway through KEGG orthologs, so not all of it need apply to this organism.
Only part of this genome's gene assignments is listed here.
Class: Metabolism > Amino acid metabolism

Reactions
4-Methyl-2-oxopentanoate + Thiamin diphosphate => 3-Methyl-1-hydroxybutyl-ThPP. 4-Methyl-2-oxopentanoate + Thiamin diphosphate <=> 3-Methyl-1-hydroxybutyl-ThPP + CO2 (R07601, EC 1.2.4.4). Catalysed by 2-oxoisovalerate dehydrogenase E1 component subunit alpha: JY572_01535.
3-Methyl-1-hydroxybutyl-ThPP + Enzyme N6-(lipoyl)lysine <=> [Dihydrolipoyllysine-residue (2-methylpropanoyl)transferase] S-(3-methylbutanoyl)dihydrolipoyllysine + Thiamin diphosphate (R07602, EC 1.2.4.4). Catalysed by 2-oxoisovalerate dehydrogenase E1 component subunit alpha: JY572_01535.
Enzyme N6-(dihydrolipoyl)lysine => Enzyme N6-(lipoyl)lysine. Enzyme N6-(dihydrolipoyl)lysine + NAD+ <=> Enzyme N6-(lipoyl)lysine + NADH + H+ (R07618, EC 1.8.1.4). Catalysed by dihydrolipoyl dehydrogenase: lpdA (JY572_07970).
3-Methylbutanoyl-CoA => 3-Methylcrotonyl-CoA. 3-Methylbutanoyl-CoA + FAD <=> 3-Methylcrotonyl-CoA + FADH2 (R04095, EC 1.3.8.7). Catalysed by acyl-CoA dehydrogenase: JY572_09100.
3-Methyl-2-oxobutanoic acid + Thiamin diphosphate => 2-Methyl-1-hydroxypropyl-ThPP. 3-Methyl-2-oxobutanoic acid + Thiamin diphosphate <=> 2-Methyl-1-hydroxypropyl-ThPP + CO2 (R07599, EC 1.2.4.4). Catalysed by 2-oxoisovalerate dehydrogenase E1 component subunit alpha: JY572_01535.
2-Methyl-1-hydroxypropyl-ThPP + Enzyme N6-(lipoyl)lysine <=> [Dihydrolipoyllysine-residue (2-methylpropanoyl)transferase] S-(2-methylpropanoyl)dihydrolipoyllysine + Thiamin diphosphate (R07600, EC 1.2.4.4). Catalysed by 2-oxoisovalerate dehydrogenase E1 component subunit alpha: JY572_01535.
(S)-3-Methyl-2-oxopentanoic acid + Thiamin diphosphate => 2-Methyl-1-hydroxybutyl-ThPP. (S)-3-Methyl-2-oxopentanoic acid + Thiamin diphosphate <=> 2-Methyl-1-hydroxybutyl-ThPP + CO2 (R07603, EC 1.2.4.4). Catalysed by 2-oxoisovalerate dehydrogenase E1 component subunit alpha: JY572_01535.
Enzyme N6-(lipoyl)lysine + 2-Methyl-1-hydroxybutyl-ThPP => [Dihydrolipoyllysine-residue (2-methylpropanoyl)transferase] S-(2-methylbutanoyl)dihydrolipoyllysine + Thiamin diphosphate. 2-Methyl-1-hydroxybutyl-ThPP + Enzyme N6-(lipoyl)lysine <=> [Dihydrolipoyllysine-residue (2-methylpropanoyl)transferase] S-(2-methylbutanoyl)dihydrolipoyllysine + Thiamin diphosphate (R07604, EC 1.2.4.4). Catalysed by 2-oxoisovalerate dehydrogenase E1 component subunit alpha: JY572_01535.
(S)-2-Methylbutanoyl-CoA => 2-Methylbut-2-enoyl-CoA. (S)-2-Methylbutanoyl-CoA + Acceptor <=> 2-Methylbut-2-enoyl-CoA + Reduced acceptor (R03172, EC 1.3.8.7). Catalysed by acyl-CoA dehydrogenase: JY572_09100.
Acetyl-CoA <=> Acetoacetyl-CoA. 2 Acetyl-CoA <=> CoA + Acetoacetyl-CoA (R00238, EC 2.3.1.9). Catalysed by acetyl-CoA C-acetyltransferase: JY572_36375.
2-Methylpropanoyl-CoA => 2-Methylprop-2-enoyl-CoA. 2-Methylpropanoyl-CoA + Acceptor <=> 2-Methylprop-2-enoyl-CoA + Reduced acceptor (R02661, EC 1.3.8.7). Catalysed by acyl-CoA dehydrogenase: JY572_09100.
